Pathway: Fructose and mannose metabolism - Deinococcus soli (ex Cha et al. 2016)
KEGG pathway dch00051
Organism: Deinococcus soli (ex Cha et al. 2016) (Prokaryotes > Bacteria > Deinococcota > Deinococcus)
The steps and any description are KEGG's general ones. This genome's genes are matched to them by orthology.
Only part of this genome's gene assignments is listed here.
Class: Metabolism > Carbohydrate metabolism

Reactions:
  D-Fructose => D-Fructose 6-phosphate. ATP + D-Fructose <=> ADP + D-Fructose 6-phosphate (R00760, EC 2.7.1.4). Catalysed by fructokinase: SY84_03760.
  D-Fructose 6-phosphate => D-Fructose 1,6-bisphosphate. ATP + D-Fructose 6-phosphate <=> ADP + D-Fructose 1,6-bisphosphate (R00756, EC 2.7.1.11). Catalysed by 6-phosphofructokinase 1: SY84_03385.
  D-Fructose 1,6-bisphosphate => D-Fructose 6-phosphate. D-Fructose 1,6-bisphosphate + H2O <=> D-Fructose 6-phosphate + Orthophosphate (R00762, EC 3.1.3.11). Catalysed by fructose-1,6-bisphosphatase II: SY84_11875.
  D-Fructose 1,6-bisphosphate <=> D-Glyceraldehyde 3-phosphate. D-Fructose 1,6-bisphosphate <=> Glycerone phosphate + D-Glyceraldehyde 3-phosphate (R01068, EC 4.1.2.13). Catalysed by fructose-bisphosphate aldolase, class II: kbaY (SY84_10785).
  D-Glyceraldehyde 3-phosphate <=> Glycerone phosphate (R01015, EC 5.3.1.1). Catalysed by triosephosphate isomerase (TIM): SY84_01105.
  D-Fructose 1-phosphate <=> Glycerone phosphate + D-Glyceraldehyde (R02568, EC 4.1.2.13). Catalysed by fructose-bisphosphate aldolase, class II: kbaY.
  D-Sorbitol <=> D-Fructose. D-Sorbitol + NAD+ <=> D-Fructose + NADH + H+ (R00875, EC 1.1.1.14). Catalysed by L-iditol 2-dehydrogenase: SY84_04925.
  alpha-D-Glucose <=> D-Fructose (R00878, EC 5.3.1.5). Catalysed by xylose isomerase: SY84_10325.
  Mannitol <=> D-Fructose. Mannitol + NAD+ <=> D-Fructose + NADH + H+ (R00868, EC 1.1.1.67). Catalysed by mannitol 2-dehydrogenase: SY84_04935.
